Pathway: Peroxisome - Candidatus Endoriftia persephonae
KEGG pathway eps04146
Organism: Candidatus Endoriftia persephonae (Prokaryotes > Bacteria > other Gammaproteobacteria > Endoriftia)
Projected from a reference pathway through KEGG orthologs, so not all of it need apply to this organism.
Only part of this genome's gene assignments is listed here.
Class: Cellular Processes > Transport and catabolism

Genes
  L0Y14_12010: NADP-dependent isocitrate dehydrogenase [K00031; EC 1.1.1.42]
  L0Y14_12835: alanine-glyoxylate transaminase / serine-glyoxylate transaminase / serine-pyruvate transaminase [K00830; EC 2.6.1.44, 2.6.1.45, 2.6.1.51]
  L0Y14_01360: long-chain fatty acid--CoA ligase [K01897; EC 6.2.1.3]
